A KEGG organism pathway
Organism: Alicycliphilus denitrificans BC (Prokaryotes > Bacteria > Betaproteobacteria > Alicycliphilus)
Genes are placed on KEGG's reference pathway by orthology. The organism may not use every step.

## Reaction sequence 1 (genes listed for only part of it)
(1) Propanoyl-CoA => (S)-Methylmalonyl-CoA. ATP + Propanoyl-CoA + HCO3- <=> ADP + Orthophosphate + (S)-Methylmalonyl-CoA (R01859, EC 6.4.1.3). Catalysed by propionyl-CoA carboxylase alpha subunit: Alide_2290; propionyl-CoA carboxylase beta subunit: Alide_2289; acetyl-CoA/propionyl-CoA/long-chain acyl-CoA carboxylase, biotin carboxylase, biotin carboxyl carrier protein: Alide_1634.
(2) (S)-Methylmalonyl-CoA <=> (R)-Methylmalonyl-CoA. Reaction R02765. No gene is listed for this step.
(3) (R)-Methylmalonyl-CoA <=> Succinyl-CoA (R00833, EC 5.4.99.2). Catalysed by methylmalonyl-CoA mutase: Alide_2287.

## Further reactions
Propanoyl-CoA <=> Propenoyl-CoA. Electron-transferring flavoprotein + Propanoyl-CoA <=> Reduced electron-transferring flavoprotein + Propenoyl-CoA (R04432, EC 1.3.8.1). Catalysed by butyryl-CoA dehydrogenase: Alide_3828.
Propenoyl-CoA <=> 3-Hydroxypropionyl-CoA. 3-Hydroxypropionyl-CoA <=> Propenoyl-CoA + H2O (R03045, EC 4.2.1.17). Catalysed by enoyl-CoA hydratase: Alide_3652.
3-Oxopropanoate => Acetyl-CoA. 3-Oxopropanoate + CoA + NAD+ <=> Acetyl-CoA + CO2 + NADH + H+ (R00705, EC 1.2.1.18, 1.2.1.27). Catalysed by malonate-semialdehyde dehydrogenase (acetylating) / methylmalonate-semialdehyde dehydrogenase: Alide_0850, Alide_2555, Alide_4364.
3-Oxopropanoate => Acetyl-CoA. 3-Oxopropanoate + CoA + NADP+ <=> Acetyl-CoA + CO2 + NADPH + H+ (R00706, EC 1.2.1.18). Catalysed by malonate-semialdehyde dehydrogenase (acetylating) / methylmalonate-semialdehyde dehydrogenase: Alide_0850, Alide_2555, Alide_4364.
Oxaloacetate + Propanoyl-CoA <=> 2-Methylcitrate. 2-Methylcitrate + CoA <=> Propanoyl-CoA + Oxaloacetate + H2O (R00931, EC 2.3.3.5). Catalysed by 2-methylcitrate synthase: Alide_1904.
2-Methylcitrate => 2-Methyl-trans-aconitate. 2-Methylcitrate <=> 2-Methyl-trans-aconitate + H2O (R11263, EC 4.2.1.117). Catalysed by 2-methylcitrate dehydratase (2-methyl-trans-aconitate forming): Alide_1903.
2-Methyl-trans-aconitate <=> (Z)-But-2-ene-1,2,3-tricarboxylate (R11264, EC 5.3.3.-). Catalysed by 2-methylaconitate isomerase: Alide_1902.
(Z)-But-2-ene-1,2,3-tricarboxylate <=> (2S,3R)-3-Hydroxybutane-1,2,3-tricarboxylate. (2S,3R)-3-Hydroxybutane-1,2,3-tricarboxylate <=> (Z)-But-2-ene-1,2,3-tricarboxylate + H2O (R04425, EC 4.2.1.99). Catalysed by aconitate hydratase 2 / 2-methylisocitrate dehydratase: Alide_1966.
Propanoyl-CoA <=> Propionyladenylate. Propionyladenylate + CoA <=> AMP + Propanoyl-CoA (R00926, EC 6.2.1.1, 6.2.1.17). Catalysed by acetyl-CoA synthetase: Alide_2935, Alide_4206, Alide_4322, Alide_1147; propionyl-CoA synthetase: Alide_2551.
Propionyladenylate <=> Propanoate. ATP + Propanoate <=> Diphosphate + Propionyladenylate (R01354, EC 6.2.1.1, 6.2.1.17). Catalysed by acetyl-CoA synthetase: Alide_2935, Alide_4206, Alide_4322, Alide_1147; propionyl-CoA synthetase: Alide_2551.
Propanoate <=> Propanoyl-CoA. ATP + Propanoate + CoA <=> ADP + Orthophosphate + Propanoyl-CoA (R00920, EC 6.2.1.13). Catalysed by acetate---CoA ligase (ADP-forming): Alide_4194, Alide_4310, Alide_2416, Alide_3215, Alide_0283, Alide_0026, Alide_3286.
Propanoyl phosphate <=> Propanoyl-CoA. Propanoyl-CoA + Orthophosphate <=> Propanoyl phosphate + CoA (R00921, EC 2.3.1.8). Catalysed by phosphate acetyltransferase: Alide_2841, Alide_4068.
Thiamin diphosphate + 2-Oxobutanoate => 2-(alpha-Hydroxypropyl)thiamine diphosphate. 2-Oxobutanoate + Thiamin diphosphate <=> 2-(alpha-Hydroxypropyl)thiamine diphosphate + CO2 (R10996, EC 1.2.4.4). Catalysed by 2-oxoisovalerate dehydrogenase E1 component subunit alpha: Alide_0628; 2-oxoisovalerate dehydrogenase E1 component subunit beta: Alide_0629.
2-(alpha-Hydroxypropyl)thiamine diphosphate + Enzyme N6-(lipoyl)lysine <=> Enzyme N6-(S-propyldihydrolipoyl)lysine + Thiamin diphosphate (R10997, EC 1.2.4.4). Catalysed by 2-oxoisovalerate dehydrogenase E1 component subunit alpha: Alide_0628; 2-oxoisovalerate dehydrogenase E1 component subunit beta: Alide_0629.
Enzyme N6-(S-propyldihydrolipoyl)lysine => Enzyme N6-(dihydrolipoyl)lysine + Propanoyl-CoA. Propanoyl-CoA + Enzyme N6-(dihydrolipoyl)lysine <=> CoA + Enzyme N6-(S-propyldihydrolipoyl)lysine (R10998, EC 2.3.1.168). Catalysed by 2-oxoisovalerate dehydrogenase E2 component (dihydrolipoyl transacylase): Alide_0630.
Enzyme N6-(dihydrolipoyl)lysine => Enzyme N6-(lipoyl)lysine. Enzyme N6-(dihydrolipoyl)lysine + NAD+ <=> Enzyme N6-(lipoyl)lysine + NADH + H+ (R07618, EC 1.8.1.4). Catalysed by dihydrolipoyl dehydrogenase: Alide_0631, Alide_2668, Alide_2406, Alide_2228.
Propanoate <=> Propanoyl phosphate. ATP + Propanoate <=> ADP + Propanoyl phosphate (R01353, EC 2.7.2.1). Catalysed by acetate kinase: Alide_2859, Alide_4069.
Propenoyl-CoA => Propanoyl-CoA. Propanoyl-CoA + NADP+ <=> Propenoyl-CoA + NADPH + H+ (R00919, EC 1.3.1.-). Catalysed by acrylyl-CoA reductase (NADPH): Alide_0575, Alide_4345.
3-Oxopropanoate <=> beta-Alanine. L-Alanine + 3-Oxopropanoate <=> Pyruvate + beta-Alanine (R00907, EC 2.6.1.18). Catalysed by beta-alanine--pyruvate transaminase: Alide_4363.
Acetyl-CoA => Malonyl-CoA. ATP + Acetyl-CoA + HCO3- <=> ADP + Orthophosphate + Malonyl-CoA (R00742, EC 6.4.1.2). Catalysed by acetyl-CoA carboxylase, biotin carboxylase subunit: Alide_3667, Alide_4311, Alide_1008; acetyl-CoA carboxylase carboxyl transferase subunit alpha: Alide_2121; acetyl-CoA carboxylase carboxyl transferase subunit beta: Alide_3149; acetyl-CoA carboxylase biotin carboxyl carrier protein: Alide_3668, Alide_4312, Alide_1003, Alide_1007; acetyl-CoA/propionyl-CoA/long-chain acyl-CoA carboxylase, biotin carboxylase, biotin carboxyl carrier protein: Alide_1634.
Malonyl-CoA => Acetyl-CoA. Malonyl-CoA <=> Acetyl-CoA + CO2 (R00233, EC 4.1.1.9). Catalysed by malonyl-CoA decarboxylase: Alide_3335.
(S)-Methylmalonate semialdehyde => Propanoyl-CoA. (S)-Methylmalonate semialdehyde + CoA + NAD+ <=> Propanoyl-CoA + CO2 + NADH + H+ (R00935, EC 1.2.1.27). Catalysed by malonate-semialdehyde dehydrogenase (acetylating) / methylmalonate-semialdehyde dehydrogenase: Alide_0850, Alide_2555, Alide_4364.
Succinate <=> Succinyl-CoA. ATP + Succinate + CoA <=> ADP + Orthophosphate + Succinyl-CoA (R00405, EC 6.2.1.5). Catalysed by succinyl-CoA synthetase alpha subunit: Alide_4265; succinyl-CoA synthetase beta subunit: Alide_4266.

This pathway is Propanoate metabolism - Alicycliphilus denitrificans BC.
KEGG pathway adn00640
Class: Metabolism > Carbohydrate metabolism

## Modules complete in this genome
Methylcitrate cycle (M00982)
